Organism: Dolichospermum flos-aquae CCAP 1403 13F, genome GCF_012516395.1 (Cyanobacteriota); 10 of 18 orthologous groups of one pathway present.

- GpsA, Glycerol-3-phosphate dehydrogenase (COG0240; EC 1.1.1.94): HGD76_RS13895 (WP_168697444.1, 323 aa)
- GldA, Glycerol dehydrogenase (COG0371; EC 1.1.1.6): HGD76_RS12670 (WP_168696002.1, 392 aa)
- LldD, Isopentenyl-diphosphate delta-isomerase (COG1304; EC 5.3.3.2): HGD76_RS02895 (WP_168694907.1, 351 aa), HGD76_RS08665 (WP_148764097.1, 365 aa), HGD76_RS15115 (WP_168696274.1, 387 aa)
- Dxr, 1-deoxy-D-xylulose 5-phosphate reductoisomerase (COG0743; EC 1.1.1.267): HGD76_RS04020 (WP_148763526.1, 398 aa)
- IspA, Geranylgeranyl pyrophosphate synthase (COG0142; EC 2.5.1.10): HGD76_RS06365 (WP_168695282.1, 312 aa), HGD76_RS22670 (WP_015080667.1, 323 aa)
- IspD, 2-C-methyl-D-erythritol 4-phosphate cytidylyltransferase (COG1211; EC 2.7.7.60): HGD76_RS22830 (WP_148764763.1, 226 aa)
- IspE, 4-diphosphocytidyl-2-C-methyl-D-erythritol 2-phosphate synthase (COG1947; EC 2.7.1.148): HGD76_RS23675 (WP_148765015.1, 314 aa)
- IspF, 2-C-methyl-D-erythritol 2,4-cyclodiphosphate synthase (COG0245; EC 4.6.1.12): HGD76_RS13505 (WP_168696095.1, 160 aa)
- IspG, 4-hydroxy-3-methylbut-2-enyl diphosphate synthase IspG/GcpE (COG0821; EC 1.17.7.1;EC 1.17.7.3): HGD76_RS05100 (WP_168695151.1, 408 aa)
- IspH, 4-Hydroxy-3-methylbut-2-enyl diphosphate reductase IspH (COG0761; EC 1.17.7.4): HGD76_RS09830 (WP_168695661.1, 402 aa)
Not found in this genome: GlpA (COG0578), DAK1 (COG2376), PksG (COG3425), HMG1 (COG1257), ERG12 (COG1577), ERG8 (COG3890), MVD1 (COG3407), Idi (COG1443)

Pathway or system: Isoprenoid biosynthesis.
